STAT3 nuclear events downstream of ALK signaling

Organism: Drosophila melanogaster
Source: Reactome R-DME-9701898

Inferred computationally, by protein orthology, from the curated human pathway; names of forms and residue numbers follow that pathway's proteins.

Part of: Signaling by ALK

References, PMID: 29873274, 27879258, 25342631

Steps in order:

Step 1. p-Y705,S727 STAT3 is acetylated
Equation: p-Y705,S727-STAT3 dimer + Ac-CoA -> AcK685- p-Y705,S727-STAT3 dimer + CoA
Compartment: nucleoplasm
Catalysed by: nej(2-2414), protein-lysine-acetyltransferase activity (EC 2.3.1.48)
Where:
  p-Y705,S727-STAT3 dimer = complex of 2 phospho-Stat92E(1-770) {O-phospho-L-serine at 727, O4'-phospho-L-tyrosine at 705}
  Ac-CoA = acetyl-CoA(4-)
  AcK685- p-Y705,S727-STAT3 dimer = complex of 2 phospho-Stat92E(1-770) {O-phospho-L-serine at 727, O4'-phospho-L-tyrosine at 705, N6-acetyl-L-lysine at 685}
  CoA = coenzyme A(4-)
References, PMID: 15653507
Follows, from another pathway: p-Y705, p-S727 STAT3 dimer translocates to the nucleus (in Signaling by ALK)
Next: step 2

Step 2. HDACs deacetylate p-STAT3 dimers
Equation: AcK685- p-Y705,S727-STAT3 dimer + H2O -> CH3COO- + p-Y705,S727-STAT3 dimer
Compartment: nucleoplasm
Catalysed by: Histone deacetylase, protein lysine deacetylase activity (EC 2.3.1.286)
Where:
  CH3COO- = acetic acid
  Histone deacetylase = any of HDAC1(1-482), HDAC3
References, PMID: 15653507

Genes (4): HDAC1, HDAC3, Stat92E, nej